Nitrotoluene degradation - Streptomyces bingchenggensis
KEGG pathway sbh00633
Organism: Streptomyces bingchenggensis (Prokaryotes > Bacteria > Actinomycetota > Streptomyces)
Genes are placed on KEGG's reference pathway by orthology. The organism may not use every step.
Class: Metabolism > Xenobiotics biodegradation and metabolism

## Reactions
  Trinitrotoluene => 4-Hydroxylamino-2,6-dinitrotoluene. Trinitrotoluene + 2 NADPH + 2 H+ <=> 4-Hydroxylamino-2,6-dinitrotoluene + 2 NADP+ + H2O (R08014, EC 1.-.-.-). Catalysed by N-ethylmaleimide reductase: SBI_04250, SBI_06591, SBI_06979, SBI_06982, SBI_09315, SBI_01197.
  Trinitrotoluene => 4-Hydroxylamino-2,6-dinitrotoluene. Trinitrotoluene + 2 NADH + 2 H+ <=> 4-Hydroxylamino-2,6-dinitrotoluene + 2 NAD+ + H2O (R08017, EC 1.-.-.-). Catalysed by N-ethylmaleimide reductase: SBI_04250, SBI_06591, SBI_06979, SBI_06982, SBI_09315, SBI_01197.
  Trinitrotoluene => 2-Hydroxylamino-4,6-dinitrotoluene. Trinitrotoluene + 2 NADH + 2 H+ <=> 2-Hydroxylamino-4,6-dinitrotoluene + 2 NAD+ + H2O (R08042, EC 1.-.-.-). Catalysed by N-ethylmaleimide reductase: SBI_04250, SBI_06591, SBI_06979, SBI_06982, SBI_09315, SBI_01197.
